Terpenoid backbone biosynthesis in unclassified Clostridiales 4 (metagenomic species pangenome msp_0673)
Subsystem of Gut microbiome atlas model msp_0673, a genome-scale metabolic model of unclassified Clostridiales 4 (metagenomic species pangenome msp_0673). It holds 17 reactions.
The model file names no subsystems; reactions are grouped by the subsystem or pathway that their identifiers have in BiGG, VMH, KEGG or MetaCyc, so a group may be only a fragment of its pathway.

1. (R)-Mevalonate:NAD+ oxidoreductase (CoA-acetylating), EC 1.1.1.88
   2 NAD + CoA + Mevalonic acid <-> 2 NADH + 2 H+ + HMG-CoA  (cytosol)

2. ATP:(R)-5-phosphomevalonate phosphotransferase, EC 2.7.4.2
   ATP + 5-phosphomevalonate <-> ADP + 5-diphosphomevalonate  (cytosol)

3. ATP:(R)-5-diphosphomevalonate carboxy-lyase (dehydrating), EC 4.1.1.33
   ATP + 5-diphosphomevalonate -> ADP + Phosphate + CO2 + Isopentenyldiphosphate  (cytosol)

4. Isopentenyl-diphosphate delta3-delta2-isomerase, EC 5.3.3.2
   Isopentenyldiphosphate <-> DMAPP  (cytosol)

5. Dimethylallyl-diphosphate:isopentenyl-diphosphate, EC 2.5.1.1, 2.5.1.10, 2.5.1.29
   Isopentenyldiphosphate + DMAPP -> PPi + Geranyldiphosphate  (cytosol)

6. Geranyl-diphosphate:isopentenyl-diphosphate geranyltrans-transferase, EC 2.5.1.1, 2.5.1.10, 2.5.1.29
   Isopentenyldiphosphate + Geranyldiphosphate -> PPi + Farnesyldiphosphate  (cytosol)

7. trans,trans-Farnesyl-diphosphate:isopentenyl-diphosphate, EC 2.5.1.29
   Isopentenyldiphosphate + Farnesyldiphosphate -> PPi + Geranylgeranyl diphosphate  (cytosol)

8. Hexaprenyl-pyrophosphate-synthase, EC 2.5.1.83
   3 Isopentenyldiphosphate + Farnesyldiphosphate -> 3 PPi + all-trans-Hexaprenyl diphosphate  (cytosol)

9. di-trans,poly-cis-Decaprenyl-diphosphate:isopentenyl-diphosphate, EC 2.5.1.31
   7 Isopentenyldiphosphate + trans,trans,cis-Geranylgeranyl diphosphate -> 7 PPi + Bactoprenyl diphosphate  (cytosol)

10. CTP: 2-C-Methyl-D-erythritol 4-phosphate cytidylyltransferase, EC 2.7.7.60
   CTP + 2-C-methyl-D-erythritol4-phosphate <-> PPi + 4--cytidine5-diphospho-2-C-methyl-D-erythritol  (cytosol)

11. ATP: 4-(Cytidine 5'-diphospho)-2-C-methyl-D-erythritol, EC 2.7.1.148
   ATP + 4--cytidine5-diphospho-2-C-methyl-D-erythritol <-> ADP + 2-phospho-4--cytidine5-diphospho-2-C-methyl-D-erythritol  (cytosol)

12. 2-Phospho-4-(cytidine 5'-diphospho)-2-C-methyl-D-erythritol, EC 4.6.1.12
   CMP + 2-C-methyl-D-erythritol2-4-cyclodiphosphate -> 2-phospho-4--cytidine5-diphospho-2-C-methyl-D-erythritol  (cytosol)

13. 1-Deoxy-D-xylulose-5-phosphate isomeroreductase, EC 1.1.1.267
   NADP + 2-C-methyl-D-erythritol4-phosphate <-> NADPH + H+ + 1-deoxy-D-xylulose5-phosphate  (cytosol)

14. S-Adenosyl-L-methionine:protein-C-terminal-S-farnesyl-L-cysteine, EC 2.1.1.100
   S-Adenosyl-L-methionine + Protein C-terminal S-farnesyl-L-cysteine -> S-Adenosyl-homocysteine + Protein C-terminal S-farnesyl-L-cysteine methyl ester  (cytosol)

15. (E)-4-hydroxy-3-methylbut-2-en-1-yl-diphosphate:oxidized ferredoxinoxidoreductase (hydrating), EC 1.17.7.1
   2-C-methyl-D-erythritol2-4-cyclodiphosphate + 2 Reducedferredoxin <-> H2O + 1-Hydroxy-2-methyl-2-butenyl 4-diphosphate + 2 Oxidizedferredoxin  (cytosol)

16. isopentenyl-diphosphate:NAD(P)+ oxidoreductase, EC 1.17.1.2
   NADPH + H+ + 1-Hydroxy-2-methyl-2-butenyl 4-diphosphate -> H2O + NADP + Isopentenyldiphosphate  (cytosol)

17. 1-hydroxy-2-methyl-2-(E)-butenyl 4-diphosphate reductase (dmpp), EC 1.17.1.2
   NADH + H+ + 1-Hydroxy-2-methyl-2-butenyl 4-diphosphate -> H2O + NAD + DMAPP  (cytosol)